Organism: Pseudomonas multiresinivorans. Proteins placed by automatic annotation (unreviewed entries).

Member: phenylacetate--CoA ligase (EC 6.2.1.30). Genes: paaF (G4G71_14895, A0A7Z3BLI1)
  2-phenylacetate + ATP + CoA = phenylacetyl-CoA + AMP + diphosphate [RHEA:20956]

Pathway: phenylacetate degradation (aromatic compound metabolism) in Pseudomonas multiresinivorans.
